Lipopolysaccharide biosynthesis in Hymenobacter amundsenii

Class: Bacterial outer membrane biogenesis. Proteins placed by automatic annotation (unreviewed entries).

Member: 3-deoxy-8-phosphooctulonate synthase (EC 2.5.1.55). Genes: kdsA (CDA63_17130, A0A246FH72)
  D-arabinose 5-phosphate + phosphoenolpyruvate + H2O = 3-deoxy-alpha-D-manno-2-octulosonate-8-phosphate + phosphate [RHEA:14053]
